Autoimmune thyroid disease - Crocuta crocuta (spotted hyena)
KEGG pathway ccru05320
Organism: Crocuta crocuta (spotted hyena) (Eukaryotes > Animals > Mammals > Carnivora)
Derived from the reference map by orthology, which does not show that the pathway is active here.
Only part of this genome's gene assignments is listed here.
Class: Human Diseases > Immune disease

## Interactions and regulation (reference wiring, genes placed by orthology)
* CD86 activates CD28.
* FASLG activates FAS.

## Genes
* TPO (144226765): thyroid peroxidase [K00431; EC 1.11.1.8]
* CD40 (144233338): tumor necrosis factor receptor superfamily member 5 [K03160]
* FASLG (144224910): tumor necrosis factor ligand superfamily member 6 [K04389]
* FAS (144221418): tumor necrosis factor receptor superfamily member 6 [K04390]
* TSHB (144234594): thyrotropin subunit beta [K05251]
* CD86 (144234317): CD86 antigen [K05413]
* IL5 (144235321): interleukin 5 [K05428]
* IL2 (144237225): interleukin 2 [K05429]
* IL4 (144235367): interleukin 4 [K05430]
* IL10 (144240713): interleukin 10 [K05443]
* CD28 (144217872): CD28 antigen [K06470]
* CTLA4 (144217850): cytotoxic T-lymphocyte-associated protein 4 [K06538]
* 144221930: immunoglobulin heavy chain [K06856]
* PRF1 (144243492): perforin 1 [K07818]
* CGA (144220181): glycoprotein hormones alpha chain [K08522]
* TG (144219895): thyroglobulin [K10809]
